Biotin metabolism - Mycobacterium lepromatosis
KEGG pathway mlm00780
Organism: Mycobacterium lepromatosis (Prokaryotes > Bacteria > Actinomycetota > Mycobacterium)
Projected from a reference pathway through KEGG orthologs, so not all of it need apply to this organism.
Class: Metabolism > Metabolism of cofactors and vitamins

Biotin (vitamin H or vitamin B7) is the essential cofactor of biotin-dependent carboxylases, such as pyruvate carboxylase and acetyl-CoA carboxylase. Mammals cannot synthesize biotin, while in bacteria, fungi, and plants it is synthesized from pimelate thioester through different pathways. In E. coli and many organisms, pimelate thioester is derived from malonyl-ACP. The pathway starts with the methylation to malonyl-ACP methyl ester, followed by the fatty acid chain elongation cycle to form pimeloyl-ACP methyl ester, which is then demethylated to form pimeloyl-ACP. Pimeloyl-ACP is converted to biotin through the final four steps in the biotin bicyclic ring assembly, which are conserved among biotin-producing organisms. In B. subtilis, biotin is derived from pimeloyl-ACP formed by oxidative cleavage of long-chain acyl-ACPs. Some bacteria synthesize biotin from pimeloyl-CoA derived from pimelate. Biotin is covalently attached to biotin-dependent carboxylase by biotin protein ligase, also known as holocarboxylase synthase in mammals, to form an active holocarboxylase. After degradation of the biotinylated carboxylase into biocytin, it is further degraded by biotinidase to release free biotin, which is recycled in holocarboxylase synthesis. Biotin is catabolized by beta-oxidation of the valeric acid side chain or oxidation of sulfur in the heterocyclic ring.

## Biotin biosynthesis, pimeloyl-ACP/CoA => biotin (module M00123, complete in this genome)
1. Pimeloyl-[acyl-carrier protein] => 8-Amino-7-oxononanoate. Pimeloyl-[acyl-carrier protein] + L-Alanine <=> 8-Amino-7-oxononanoate + Acyl-carrier protein + CO2 (R10124, EC 2.3.1.47). Catalysed by 8-amino-7-oxononanoate synthase: bioF (MLPF_1658).
2. New starting compound: Pimeloyl-CoA => 8-Amino-7-oxononanoate. Pimeloyl-CoA + L-Alanine <=> 8-Amino-7-oxononanoate + CoA + CO2 (R03210, EC 2.3.1.47). Catalysed by 8-amino-7-oxononanoate synthase: bioF.
3. 8-Amino-7-oxononanoate => 7,8-Diaminononanoate. S-Adenosyl-L-methionine + 8-Amino-7-oxononanoate <=> S-Adenosyl-4-methylthio-2-oxobutanoate + 7,8-Diaminononanoate (R03231, EC 2.6.1.62). Catalysed by adenosylmethionine---8-amino-7-oxononanoate aminotransferase: bioA (MLPF_1657).
4. 7,8-Diaminononanoate => Dethiobiotin. ATP + 7,8-Diaminononanoate + CO2 <=> ADP + Orthophosphate + Dethiobiotin (R03182, EC 6.3.3.3). Catalysed by dethiobiotin synthetase: bioD (MLPF_1659).
5. Dethiobiotin => Biotin. Dethiobiotin + Sulfur donor + 2 S-Adenosyl-L-methionine + 2 e- + 2 H+ <=> Biotin + 2 L-Methionine + 2 5'-Deoxyadenosine (R01078, EC 2.8.1.6). Catalysed by biotin synthase: bioB (MLPF_1661).

## Further reactions
- 3-Ketoglutaryl-[acp] methyl ester => 3-Hydroxyglutaryl-[acp] methyl ester. 3-Ketoglutaryl-[acp] methyl ester + NADPH + H+ <=> 3-Hydroxyglutaryl-[acp] methyl ester + NADP+ (R10116, EC 1.1.1.100). Catalysed by 3-oxoacyl-[acyl-carrier protein] reductase: fabG4 (MLPF_2826).
- 3-Ketopimeloyl-[acp] methyl ester => 3-Hydroxypimeloyl-[acp] methyl ester. 3-Ketopimeloyl-[acp] methyl ester + NADPH + H+ <=> 3-Hydroxypimeloyl-[acp] methyl ester + NADP+ (R10120, EC 1.1.1.100). Catalysed by 3-oxoacyl-[acyl-carrier protein] reductase: fabG4.
- 8-Amino-7-(carboxyamino)nonanoate => Dethiobiotin. 8-Amino-7-(carboxyamino)nonanoate + ATP <=> Dethiobiotin + ADP + Orthophosphate (R12934, EC 6.3.3.3). Catalysed by dethiobiotin synthetase: bioD.
- Biotin => Biotinyl-5'-AMP. ATP + Biotin <=> Diphosphate + Biotinyl-5'-AMP (R01074, EC 6.3.4.15). Catalysed by BirA family transcriptional regulator, biotin operon repressor / biotin---[acetyl-CoA-carboxylase] ligase: birA (MLPF_1169).
- Biotinyl-5'-AMP => Holo-[carboxylase]. Biotinyl-5'-AMP + Apo-[carboxylase] <=> AMP + Holo-[carboxylase] (R05145, EC 6.3.4.15). Catalysed by BirA family transcriptional regulator, biotin operon repressor / biotin---[acetyl-CoA-carboxylase] ligase: birA.

## Modules complete in this genome
- Biotin biosynthesis, pimeloyl-ACP/CoA => biotin (M00123)
